# Amino acid metabolism > biosynthesis > serine family > cysteine > O-acetylserine sulfydrylase (OASS)

Organism: Musa acuminata
Source: MapMan bin assignment (PLAZA 5.0)

Genes assigned to this bin (6):
Ma03_g32130, Ma04_g27940, Ma05_g17890, Ma09_g02360, Ma09_g26210, Ma11_g14450

Identifier: 4.1.4.2.2
Parent bin: Amino acid metabolism > biosynthesis > serine family > cysteine
